# Methionine--tRNA ligase, cytoplasmic (Mars, UniProt Q68FL6)

Organism: Mus musculus
EC: 6.1.1.10

## Function
Catalyzes the specific attachment of an amino acid to its cognate tRNA in a 2 step reaction: the amino acid (AA) is first activated by ATP to form AA-AMP and then transferred to the acceptor end of the tRNA.

## Reactions catalysed
Selenomethionine + Adenosine triphosphate + tRNA(Met) => Selenomethionyl-tRNA(Met) + Adenosine monophosphate + Pyrophosphate
L-Methionine + Adenosine triphosphate + tRNA(Met) => L-Methionyl-tRNA(Met) + Adenosine monophosphate + Pyrophosphate